# Histidine metabolism - Methylobacterium brachiatum
KEGG pathway mbrc00340
Organism: Methylobacterium brachiatum (Prokaryotes > Bacteria > Alphaproteobacteria > Methylobacterium)
Projected from a reference pathway through KEGG orthologs, so not all of it need apply to this organism.
Only part of this genome's gene assignments is listed here.
Class: Metabolism > Amino acid metabolism

Reactions
  L-Histidinol phosphate => L-Histidinol. L-Histidinol phosphate + H2O <=> L-Histidinol + Orthophosphate (R03013, EC 3.1.3.15). Catalysed by histidinol-phosphatase: hisN (EBB05_09065).
  L-Histidinol => L-Histidinal. L-Histidinol + NAD+ <=> L-Histidinal + NADH + H+ (R03012, EC 1.1.1.23). Catalysed by histidinol dehydrogenase: hisD (EBB05_17865).
  L-Histidinal => L-Histidine. L-Histidinal + H2O + NAD+ <=> L-Histidine + NADH + H+ (R01163, EC 1.1.1.23). Catalysed by histidinol dehydrogenase: hisD.

Modules complete in this genome
  Histidine biosynthesis, PRPP => histidine (M00026)
